Vitamin B6 metabolism - Methylorubrum sp. GM97
KEGG pathway metq00750
Organism: Methylorubrum sp. GM97 (Prokaryotes > Bacteria > Alphaproteobacteria > Methylorubrum)
Derived from the reference map by orthology, which does not show that the pathway is active here.
Only part of this genome's gene assignments is listed here.
Class: Metabolism > Metabolism of cofactors and vitamins

## Pyridoxal phosphate biosynthesis, erythrose-4P => pyridoxal-P (module M00124, partly present)
1. D-Erythrose 4-phosphate <=> 4-Phospho-D-erythronate. Reaction R01825.
2. 4-Phospho-D-erythronate <=> 2-Oxo-3-hydroxy-4-phosphobutanoate. Reaction R04210.
3. 2-Oxo-3-hydroxy-4-phosphobutanoate <=> O-Phospho-4-hydroxy-L-threonine. O-Phospho-4-hydroxy-L-threonine + 2-Oxoglutarate <=> 2-Oxo-3-hydroxy-4-phosphobutanoate + L-Glutamate (R05085, EC 2.6.1.52). Catalysed by phosphoserine aminotransferase: serC (MSPGM_05540).
4. O-Phospho-4-hydroxy-L-threonine => 2-Amino-3-oxo-4-phosphonooxybutyrate. O-Phospho-4-hydroxy-L-threonine + NAD+ <=> 2-Amino-3-oxo-4-phosphonooxybutyrate + NADH + H+ (R05681, EC 1.1.1.262). Catalysed by 4-hydroxythreonine-4-phosphate dehydrogenase: pdxA (MSPGM_36190).
5. 2-Amino-3-oxo-4-phosphonooxybutyrate => 3-Amino-2-oxopropyl phosphate. 2-Amino-3-oxo-4-phosphonooxybutyrate <=> 3-Amino-2-oxopropyl phosphate + CO2 (R07406, EC 1.1.1.262). Catalysed by 4-hydroxythreonine-4-phosphate dehydrogenase: pdxA.
6. 3-Amino-2-oxopropyl phosphate => Pyridoxine phosphate. 3-Amino-2-oxopropyl phosphate + 1-Deoxy-D-xylulose 5-phosphate <=> Pyridoxine phosphate + Orthophosphate + 2 H2O (R05838, EC 2.6.99.2). Catalysed by pyridoxine 5-phosphate synthase: pdxJ (MSPGM_22510).
7. Pyridoxine phosphate => Pyridoxal phosphate. Reaction R00278.

## Further reactions
  O-Phospho-4-hydroxy-L-threonine => 4-Hydroxy-L-threonine. O-Phospho-4-hydroxy-L-threonine + H2O <=> 4-Hydroxy-L-threonine + Orthophosphate (R05086, EC 4.2.3.1). Catalysed by threonine synthase: thrC (MSPGM_32150).
  Pyridoxal => Pyridoxal phosphate. ATP + Pyridoxal <=> ADP + Pyridoxal phosphate (R00174, EC 2.7.1.35). Catalysed by pyridoxine kinase: pdxY (MSPGM_26210).
  Pyridoxine => Pyridoxine phosphate. ATP + Pyridoxine <=> ADP + Pyridoxine phosphate (R01909, EC 2.7.1.35). Catalysed by pyridoxine kinase: pdxY.
  Pyridoxamine => Pyridoxamine phosphate. ATP + Pyridoxamine <=> ADP + Pyridoxamine phosphate (R02493, EC 2.7.1.35). Catalysed by pyridoxine kinase: pdxY.
